Taurine and hypotaurine metabolism - Corynebacterium simulans
KEGG pathway csp00430
Organism: Corynebacterium simulans (Prokaryotes > Bacteria > Actinomycetota > Corynebacterium)
Derived from the reference map by orthology, which does not show that the pathway is active here.
Class: Metabolism > Metabolism of other amino acids

## Phosphate acetyltransferase-acetate kinase pathway, acetyl-CoA => acetate (module M00579, complete in this genome)
1) Acetyl-CoA <=> Acetyl phosphate. Acetyl-CoA + Orthophosphate <=> CoA + Acetyl phosphate (R00230, EC 2.3.1.8). Catalysed by phosphate acetyltransferase: pta (WM42_1710).
2) Acetyl phosphate <=> Acetate. ATP + Acetate <=> ADP + Acetyl phosphate (R00315, EC 2.7.2.1). Catalysed by acetate kinase: ackA (WM42_1711).

## Further reactions
  L-Alanine <=> Pyruvate. L-Alanine + NAD+ + H2O <=> Pyruvate + Ammonia + NADH + H+ (R00396, EC 1.4.1.1). Catalysed by alanine dehydrogenase: ald (WM42_1962).

## Modules complete in this genome
  Phosphate acetyltransferase-acetate kinase pathway, acetyl-CoA => acetate (M00579)
